Organism: Aquabacterium lacunae. Proteins placed by automatic annotation (unreviewed entries).

Member: 6-carboxytetrahydropterin synthase (EC 4.1.2.50). Genes: EYS42_12840 (A0A4Q9GW87)
  7,8-dihydroneopterin 3'-triphosphate + H2O = 6-carboxy-5,6,7,8-tetrahydropterin + triphosphate + acetaldehyde + 2 H(+) [RHEA:27966]
Member: 7-carboxy-7-deazaguanine synthase (EC 4.3.99.3). Genes: queE (EYS42_11270, A0A4Q9GZJ1)
  6-carboxy-5,6,7,8-tetrahydropterin + H(+) = 7-carboxy-7-carbaguanine + NH4(+) [RHEA:27974]
Member: 7-cyano-7-deazaguanine synthase (EC 6.3.4.20). Genes: queC (EYS42_10950, A0A4Q9H170), queC (EYS42_12845, A0A4Q9H2I9)
  7-carboxy-7-carbaguanine + NH4(+) + 2 ATP = 7-cyano-7-carbaguanine + 2 AMP + 2 diphosphate + 2 H(+) [RHEA:27982]

Pathway: 7-cyano-7-deazaguanine biosynthesis (purine metabolism) in Aquabacterium lacunae.
